# Cellular respiration > oxidative phosphorylation > cytochrome c reductase complex > peptidase component MPP heterodimer

Organism: Manihot esculenta
Source: MapMan bin assignment (MapMan store resource 540)

Cellular respiration > oxidative phosphorylation > cytochrome c reductase complex > peptidase component MPP heterodimer > subunit alpha (3):
- LOC110613886 (mitochondrial-processing peptidase subunit alpha)
- LOC110611786 (mitochondrial-processing peptidase subunit alpha)
- LOC110625887 (mitochondrial-processing peptidase subunit alpha)

Cellular respiration > oxidative phosphorylation > cytochrome c reductase complex > peptidase component MPP heterodimer > subunit beta (2):
- LOC110603433 (probable mitochondrial-processing peptidase subunit beta, mitochondrial)
- LOC110630301 (probable mitochondrial-processing peptidase subunit beta, mitochondrial)

Identifier: 2.4.3.3
Parent bin: Cellular respiration > oxidative phosphorylation > cytochrome c reductase complex
Child terms with annotated genes: Cellular respiration > oxidative phosphorylation > cytochrome c reductase complex > peptidase component MPP heterodimer > subunit alpha (3); Cellular respiration > oxidative phosphorylation > cytochrome c reductase complex > peptidase component MPP heterodimer > subunit beta (2)
